Target: Gjb5
Organism: Mus musculus (translated from human by orthology)
Evidence: text mining, prediction, high-throughput screens or automatic expansion of pathway diagrams; not curated as such by hand
Identifier: Q02739
Protein name: Gap junction beta-5 protein

Text-mined or predicted regulation:
- Transcription factors without a cited paper, each regulates transcription of Gjb5: Batf, Bcl11a, Ebf1, Ep300, Irf4, Mef2a, Nfkb1, Pax5, Sp1, Spi1, Srf, Tcf12, Zeb1 [ENCODE-distal]; Smad4 [ReMap, DoRothEA confidence D]; Stat1, Tfap2c [PAZAR, DoRothEA confidence D]